# One carbon pool by folate - Romboutsia sp. CE17
KEGG pathway roc00670
Organism: Romboutsia sp. CE17 (Prokaryotes > Bacteria > Clostridia > Romboutsia)
Derived from the reference map by orthology, which does not show that the pathway is active here.
Class: Metabolism > Metabolism of cofactors and vitamins

## C1-unit interconversion, prokaryotes (module M00140, partly present)
(1) Tetrahydrofolate <=> 5,10-Methylenetetrahydrofolate. Reaction R00945. No gene is listed for this step.
(2) 5,10-Methylenetetrahydrofolate <=> 5,10-Methenyltetrahydrofolate. 5,10-Methylenetetrahydrofolate + NADP+ <=> 5,10-Methenyltetrahydrofolate + NADPH (R01220, EC 1.5.1.5). Catalysed by methylenetetrahydrofolate dehydrogenase (NADP+) / methenyltetrahydrofolate cyclohydrolase: HF520_02340, HF520_11300.
(3) 5,10-Methenyltetrahydrofolate <=> 10-Formyltetrahydrofolate. 5,10-Methenyltetrahydrofolate + H2O <=> 10-Formyltetrahydrofolate + H+ (R01655, EC 3.5.4.9). Catalysed by methylenetetrahydrofolate dehydrogenase (NADP+) / methenyltetrahydrofolate cyclohydrolase: HF520_02340, HF520_11300; methenyltetrahydrofolate cyclohydrolase: HF520_11305.
(4) 10-Formyltetrahydrofolate <=> Tetrahydrofolate. Tetrahydrofolate + Formate + ATP <=> ADP + Orthophosphate + 10-Formyltetrahydrofolate (R00943, EC 6.3.4.3). Catalysed by formate--tetrahydrofolate ligase: HF520_11310, HF520_12215.

## Further reactions
  L-Methionine => S-Adenosyl-L-methionine. Orthophosphate + Diphosphate + S-Adenosyl-L-methionine <=> ATP + L-Methionine + H2O (R00177, EC 2.5.1.6). Catalysed by S-adenosylmethionine synthetase: HF520_03725, HF520_12455.
  5-Methyltetrahydrofolate <=> Tetrahydrofolate. 5-Methyltetrahydrofolate + L-Homocysteine <=> Tetrahydrofolate + L-Methionine (R00946, EC 2.1.1.13). Catalysed by 5-methyltetrahydrofolate--homocysteine methyltransferase: HF520_12865.
  5,10-Methylenetetrahydrofolate <=> Dihydrofolate. dUMP + 5,10-Methylenetetrahydrofolate <=> Dihydrofolate + dTMP (R02101, EC 2.1.1.45). Catalysed by thymidylate synthase: HF520_07305.
  Dihydrofolate <=> Tetrahydrofolate. Tetrahydrofolate + NAD+ <=> Dihydrofolate + NADH + H+ (R00936, EC 1.5.1.3). Catalysed by dihydrofolate reductase: HF520_07300.
  Dihydrofolate <=> Tetrahydrofolate. Tetrahydrofolate + NADP+ <=> Dihydrofolate + NADPH + H+ (R00939, EC 1.5.1.3). Catalysed by dihydrofolate reductase: HF520_07300.
  5,10-Methylenetetrahydrofolate => 5-Methyltetrahydrofolate. 5-Methyltetrahydrofolate + NAD+ <=> 5,10-Methylenetetrahydrofolate + NADH + H+ (R07168, EC 1.5.1.54). Catalysed by methylenetetrahydrofolate reductase (NADH): HF520_11290.
  Folinic acid => 5,10-Methenyltetrahydrofolate. ATP + Folinic acid + H+ <=> ADP + Orthophosphate + 5,10-Methenyltetrahydrofolate (R02301, EC 6.3.3.2). Catalysed by 5-formyltetrahydrofolate cyclo-ligase: HF520_14375.
  5,10-Methenyltetrahydrofolate => Tetrahydrofolate. 5'-Phosphoribosylglycinamide + 5,10-Methenyltetrahydrofolate + H2O <=> 5'-Phosphoribosyl-N-formylglycinamide + Tetrahydrofolate (R04326, EC 2.1.2.2). Catalysed by phosphoribosylglycinamide formyltransferase 1: HF520_12190.
  10-Formyltetrahydrofolate <=> Tetrahydrofolate. 10-Formyltetrahydrofolate + 5'-Phosphoribosylglycinamide <=> Tetrahydrofolate + 5'-Phosphoribosyl-N-formylglycinamide (R04325, EC 2.1.2.2). Catalysed by phosphoribosylglycinamide formyltransferase 1: HF520_12190.
  10-Formyltetrahydrofolate <=> Tetrahydrofolate. 10-Formyltetrahydrofolate + 1-(5'-Phosphoribosyl)-5-amino-4-imidazolecarboxamide <=> Tetrahydrofolate + 1-(5'-Phosphoribosyl)-5-formamido-4-imidazolecarboxamide (R04560, EC 2.1.2.3). Catalysed by phosphoribosylaminoimidazolecarboxamide formyltransferase / IMP cyclohydrolase: purH (HF520_12185).
  Folate => Tetrahydrofolate. Tetrahydrofolate + 2 NAD+ <=> Folate + 2 NADH + 2 H+ (R00937, EC 1.5.1.3). Catalysed by dihydrofolate reductase: HF520_07300.
  Folate => Tetrahydrofolate. Tetrahydrofolate + 2 NADP+ <=> Folate + 2 NADPH + 2 H+ (R00940, EC 1.5.1.3). Catalysed by dihydrofolate reductase: HF520_07300.
  Folate <=> Dihydrofolate. Dihydrofolate + NAD+ <=> Folate + NADH + H+ (R02235, EC 1.5.1.3). Catalysed by dihydrofolate reductase: HF520_07300.
  Folate <=> Dihydrofolate. Dihydrofolate + NADP+ <=> Folate + NADPH + H+ (R02236, EC 1.5.1.3). Catalysed by dihydrofolate reductase: HF520_07300.

## Other genes on the map
  lpdA (HF520_11285): dihydrolipoyl dehydrogenase [K00382; EC 1.8.1.4]
  gcvH (HF520_11255): glycine cleavage system protein GcvH [K02437]

## Compounds on the reference map, across all species
Tetrahydrofolate; 5,10-Methylenetetrahydrofolate; 10-Formyltetrahydrofolate; Dihydrofolate; 5-Methyltetrahydrofolate; 5,10-Methenyltetrahydrofolate; Folate; 5-Formiminotetrahydrofolate; Folinic acid

## Related pathways
  Folate biosynthesis
